protein > folding > chaperones and co-chaperones > HSP60s;protein > postranslational modification
Chlamydomonas reinhardtii, MapMan bin assignment (MapMan 3, JGI v5.5)

Parent bin: protein > folding > chaperones and co-chaperones > HSP60s;protein

Genes assigned to this bin (1):
- CHLRE_03g156750v5 (uncharacterized protein)
